Mitochondrial fatty acid beta-oxidation in Otus sunia

Class: Lipid metabolism. Proteins placed by automatic annotation (unreviewed entries).

Member: medium-chain acyl-CoA dehydrogenase (EC 1.3.8.7). Genes: ENSOSUG00000015636.1 (A0A8C8BUA1)
  hexanoyl-CoA + oxidized [electron-transfer flavoprotein] + H(+) = (2E)-hexenoyl-CoA + reduced [electron-transfer flavoprotein] [RHEA:43464]
  oxidized [electron-transfer flavoprotein] + hexadecanoyl-CoA + H(+) = (2E)-hexadecenoyl-CoA + reduced [electron-transfer flavoprotein] [RHEA:43448]
  tetradecanoyl-CoA + oxidized [electron-transfer flavoprotein] + H(+) = (2E)-tetradecenoyl-CoA + reduced [electron-transfer flavoprotein] [RHEA:47316]
  dodecanoyl-CoA + oxidized [electron-transfer flavoprotein] + H(+) = (2E)-dodecenoyl-CoA + reduced [electron-transfer flavoprotein] [RHEA:47296]
  a medium-chain 2,3-saturated fatty acyl-CoA + oxidized [electron-transfer flavoprotein] + H(+) = a medium-chain (2E)-enoyl-CoA + reduced [electron-transfer flavoprotein] [RHEA:14477]
  pentanoyl-CoA + oxidized [electron-transfer flavoprotein] + H(+) = (2E)-pentenoyl-CoA + reduced [electron-transfer flavoprotein] [RHEA:43456]
  decanoyl-CoA + oxidized [electron-transfer flavoprotein] + H(+) = (2E)-decenoyl-CoA + reduced [electron-transfer flavoprotein] [RHEA:48176]
  octanoyl-CoA + oxidized [electron-transfer flavoprotein] + H(+) = (2E)-octenoyl-CoA + reduced [electron-transfer flavoprotein] [RHEA:48180]
Member: long-chain-acyl-CoA dehydrogenase (EC 1.3.8.8). Genes: ENSOSUG00000012703.1 (A0A8C8B9G3)
  hexanoyl-CoA + oxidized [electron-transfer flavoprotein] + H(+) = (2E)-hexenoyl-CoA + reduced [electron-transfer flavoprotein] [RHEA:43464]
  oxidized [electron-transfer flavoprotein] + hexadecanoyl-CoA + H(+) = (2E)-hexadecenoyl-CoA + reduced [electron-transfer flavoprotein] [RHEA:43448]
  tetradecanoyl-CoA + oxidized [electron-transfer flavoprotein] + H(+) = (2E)-tetradecenoyl-CoA + reduced [electron-transfer flavoprotein] [RHEA:47316]
  dodecanoyl-CoA + oxidized [electron-transfer flavoprotein] + H(+) = (2E)-dodecenoyl-CoA + reduced [electron-transfer flavoprotein] [RHEA:47296]
  decanoyl-CoA + oxidized [electron-transfer flavoprotein] + H(+) = (2E)-decenoyl-CoA + reduced [electron-transfer flavoprotein] [RHEA:48176]
  octanoyl-CoA + oxidized [electron-transfer flavoprotein] + H(+) = (2E)-octenoyl-CoA + reduced [electron-transfer flavoprotein] [RHEA:48180]
  oxidized [electron-transfer flavoprotein] + (9Z)-octadecenoyl-CoA + H(+) = (2E,9Z)-octadecadienoyl-CoA + reduced [electron-transfer flavoprotein] [RHEA:47300]
  eicosanoyl-CoA + oxidized [electron-transfer flavoprotein] + H(+) = (2E)-eicosenoyl-CoA + reduced [electron-transfer flavoprotein] [RHEA:47236]
  octadecanoyl-CoA + oxidized [electron-transfer flavoprotein] + H(+) = (2E)-octadecenoyl-CoA + reduced [electron-transfer flavoprotein] [RHEA:47240]
  a long-chain 2,3-saturated fatty acyl-CoA + oxidized [electron-transfer flavoprotein] + H(+) = a long-chain (2E)-enoyl-CoA + reduced [electron-transfer flavoprotein] [RHEA:17721]
  (5Z)-tetradecenoyl-CoA + oxidized [electron-transfer flavoprotein] + H(+) = (2E,5Z)-tetradecadienoyl-CoA + reduced [electron-transfer flavoprotein] [RHEA:47448]
  docosanoyl-CoA + oxidized [electron-transfer flavoprotein] + H(+) = (2E)-docosenoyl-CoA + reduced [electron-transfer flavoprotein] [RHEA:47228]
  tetracosanoyl-CoA + oxidized [electron-transfer flavoprotein] + H(+) = (2E)-tetracosenoyl-CoA + reduced [electron-transfer flavoprotein] [RHEA:47232]
